# Corynebacterium diphtheriae

Carbohydrate-active enzymes of this genome, by CAZy family (locus or protein name [GenBank protein]).
Taxonomy ID: 1717
Lineage: cellular organisms; Bacteria; Bacillati; Actinomycetota; Actinomycetes; Mycobacteriales; Corynebacteriaceae; Corynebacterium
Glycoside Hydrolases (GH) in 22 proteins; GlycosylTransferases (GT) in 27 proteins; Carbohydrate Esterases (CE) in 5 proteins; Carbohydrate-Binding Modules (CBM) in 3 proteins

GH3
  NCTC11397BIS_02195 [CAB1052266.1]
GH13
  NCTC11397BIS_00464 [CAB1042531.1]
  NCTC11397BIS_00971 [CAB1047508.1]
  NCTC11397BIS_00463 [CAB1042529.1]
  NCTC11397BIS_00024 (fragment) [CAB1038082.1]
GH18
  NCTC11397BIS_02214 (fragment) [CAB1052285.1]
GH25
  NCTC11397BIS_01081 [CAB1048669.1]
  NCTC11397BIS_02323 [CAB1052448.1]
GH32
  NCTC11397BIS_00888 [CAB1046653.1]
GH33
  NCTC11397BIS_00474 [CAB1042623.1]
  NCTC11397BIS_00258 [CAB1040495.1]
GH76
  NCTC11397BIS_02114 [CAB1052186.1]
GH77
  NCTC11397BIS_01734 [CAB1051594.1]
GHnc
  NCTC11397BIS_00813 [CAB1045985.1]
  NCTC11397BIS_00700 [CAB1044838.1]
  NCTC11397BIS_00776 [CAB1045629.1]
  NCTC11397BIS_01073 [CAB1048597.1]
  NCTC11397BIS_02122 [CAB1052194.1]
  NCTC11397BIS_00718 [CAB1045031.1]
GT1
  NCTC11397BIS_02097 (fragment) [CAB1052166.1]
GT2
  NCTC11397BIS_02226 [CAB1052297.1]
  NCTC11397BIS_00614 [CAB1043913.1]
  NCTC11397BIS_01222 [CAB1050048.1]
  NCTC11397BIS_00133 [CAB1039212.1]
GT4
  NCTC11397BIS_00345 [CAB1041281.1]
  NCTC11397BIS_02201 [CAB1052272.1]
  NCTC11397BIS_00890 (fragment) [CAB1046661.1]
  NCTC11397BIS_01636 [CAB1051398.1]
  NCTC11397BIS_01395 [CAB1050876.1]
  NCTC11397BIS_00308 (MshA) [CAB1040966.1]
GT20
  NCTC11397BIS_01961 [CAB1052028.1]
GT28
  NCTC11397BIS_01613 [CAB1051352.1]
GT35
  NCTC11397BIS_01568 [CAB1051255.1]
GT39
  NCTC11397BIS_00770 (fragment) [CAB1045546.1]
GT51
  NCTC11397BIS_00224 [CAB1040109.1]
  NCTC11397BIS_02311 [CAB1052436.1]
GT53
  NCTC11397BIS_00125 [CAB1039166.1]
GT81
  NCTC11397BIS_00884 [CAB1046607.1]
GT85
  NCTC11397BIS_00126 [CAB1039182.1]
GT87
  NCTC11397BIS_02221 [CAB1052292.1]
  NCTC11397BIS_02278 [CAB1052377.1]
  NCTC11397BIS_02036 [CAB1052104.1]
GT89
  NCTC11397BIS_02223 [CAB1052294.1]
GT119
  NCTC11397BIS_01614 [CAB1051354.1]
  NCTC11397BIS_00051 [CAB1038382.1]
GTnc
  NCTC11397BIS_00195 [CAB1039809.1]
CE1
  NCTC11397BIS_02222 [CAB1052293.1]
CE4
  NCTC11397BIS_00149 [CAB1039331.1]
CE9
  NCTC11397BIS_00452 [CAB1042404.1]
CE14
  NCTC11397BIS_00827 [CAB1046097.1]
  NCTC11397BIS_00870 [CAB1046473.1]
CBM48+GH13
  NCTC11397BIS_00798 [CAB1045832.1]
  NCTC11397BIS_01587 [CAB1051296.1]
  NCTC11397BIS_00970 [CAB1047501.1]